Lipoic acid metabolism - Serratia ficaria
KEGG pathway sfj00785
Organism: Serratia ficaria (Prokaryotes > Bacteria > Enterobacteria > Serratia)
Projected from a reference pathway through KEGG orthologs, so not all of it need apply to this organism.
Class: Metabolism > Metabolism of cofactors and vitamins

[Pyruvate oxidation, pyruvate => acetyl-CoA (module M00307, complete in this genome)]
(1) Pyruvate + Thiamin diphosphate => 2-(alpha-Hydroxyethyl)thiamine diphosphate. Pyruvate + Thiamin diphosphate <=> 2-(alpha-Hydroxyethyl)thiamine diphosphate + CO2 (R00014, EC 1.2.4.1). Catalysed by pyruvate dehydrogenase E1 component: aceE (SAMEA4384070_4127).
(2) 2-(alpha-Hydroxyethyl)thiamine diphosphate + Enzyme N6-(lipoyl)lysine <=> [Dihydrolipoyllysine-residue acetyltransferase] S-acetyldihydrolipoyllysine + Thiamin diphosphate (R03270, EC 1.2.4.1). Catalysed by pyruvate dehydrogenase E1 component: aceE.
(3) [Dihydrolipoyllysine-residue acetyltransferase] S-acetyldihydrolipoyllysine => Acetyl-CoA + Enzyme N6-(dihydrolipoyl)lysine. Acetyl-CoA + Enzyme N6-(dihydrolipoyl)lysine <=> CoA + [Dihydrolipoyllysine-residue acetyltransferase] S-acetyldihydrolipoyllysine (R02569, EC 2.3.1.12). Catalysed by pyruvate dehydrogenase E2 component (dihydrolipoyllysine-residue acetyltransferase): aceF (SAMEA4384070_4126).
  Alternative to steps 1-3: Pyruvate => Acetyl-CoA. Pyruvate + CoA + NAD+ <=> Acetyl-CoA + CO2 + NADH + H+ (R00209, EC 1.2.1.104). Catalysed by pyruvate dehydrogenase E1 component: aceE; dihydrolipoyl dehydrogenase: lpd (SAMEA4384070_4711), lpdA (SAMEA4384070_4125); pyruvate dehydrogenase E2 component (dihydrolipoyllysine-residue acetyltransferase): aceF. Alternatively: 2 Reduced ferredoxin + Acetyl-CoA + CO2 + 2 H+ <=> 2 Oxidized ferredoxin + Pyruvate + CoA (R01196, EC 1.2.7.1). Catalysed by pyruvate-ferredoxin/flavodoxin oxidoreductase: porA (SAMEA4384070_2644). Alternatively: Pyruvate + CoA + Oxidized flavodoxin <=> Acetyl-CoA + CO2 + Reduced flavodoxin (R10866, EC 1.2.8.1). Catalysed by pyruvate-ferredoxin/flavodoxin oxidoreductase: porA.
(4) Enzyme N6-(dihydrolipoyl)lysine <=> Enzyme N6-(lipoyl)lysine. Enzyme N6-(dihydrolipoyl)lysine + NAD+ <=> Enzyme N6-(lipoyl)lysine + NADH + H+ (R07618, EC 1.8.1.4). Catalysed by dihydrolipoyl dehydrogenase: lpd, lpdA.

[Lipoic acid biosynthesis, plants and bacteria, octanoyl-ACP => dihydrolipoyl-E2/H (module M00881, complete in this genome)]
(1) Octanoyl-[acp] => [Lipoyl-carrier protein E2]-N6-octanoyl-L-lysine. Octanoyl-[acp] + Lipoyl-carrier protein E2 <=> [Lipoyl-carrier protein E2]-N6-octanoyl-L-lysine + Acyl-carrier protein (R12427, EC 2.3.1.181). Catalysed by lipoyl(octanoyl) transferase: lipB (SAMEA4384070_1245).
(2) [Lipoyl-carrier protein E2]-N6-octanoyl-L-lysine => Enzyme N6-(dihydrolipoyl)lysine. [Lipoyl-carrier protein E2]-N6-octanoyl-L-lysine + [Fe-S] cluster scaffold protein carrying a [4Fe-4S]2+ cluster + 2 S-Adenosyl-L-methionine + 2 Reduced [2Fe-2S] ferredoxin + 8 H+ <=> Enzyme N6-(dihydrolipoyl)lysine + [Fe-S] cluster scaffold protein + 2 Hydrogen sulfide + 4 Fe2+ + 2 L-Methionine + 2 5'-Deoxyadenosine + 2 Oxidized [2Fe-2S] ferredoxin (R12423, EC 2.8.1.8). Catalysed by lipoyl synthase: lipA (SAMEA4384070_1244).
(3) From the substrate of step 1: Octanoyl-[acp] => [Glycine cleavage system H]-N6-octanoyl-L-lysine. Octanoyl-[acp] + Glycine cleavage system H <=> [Glycine cleavage system H]-N6-octanoyl-L-lysine + Acyl-carrier protein (R12428, EC 2.3.1.181). Catalysed by lipoyl(octanoyl) transferase: lipB.
(4) [Glycine cleavage system H]-N6-octanoyl-L-lysine => Dihydrolipoylprotein. [Glycine cleavage system H]-N6-octanoyl-L-lysine + [Fe-S] cluster scaffold protein carrying a [4Fe-4S]2+ cluster + 2 S-Adenosyl-L-methionine + 2 Reduced [2Fe-2S] ferredoxin + 8 H+ <=> Dihydrolipoylprotein + [Fe-S] cluster scaffold protein + 2 Hydrogen sulfide + 4 Fe2+ + 2 L-Methionine + 2 5'-Deoxyadenosine + 2 Oxidized [2Fe-2S] ferredoxin (R12424, EC 2.8.1.8). Catalysed by lipoyl synthase: lipA.

[Glycine cleavage system (module M00621, complete in this genome)]
(1) Glycine + Lipoylprotein <=> [Protein]-S8-aminomethyldihydrolipoyllysine + CO2 (R03425, EC 1.4.4.2). Catalysed by glycine cleavage system P protein (glycine dehydrogenase): gcvP (SAMEA4384070_4041).
(2) [Protein]-S8-aminomethyldihydrolipoyllysine + Tetrahydrofolate <=> Dihydrolipoylprotein + 5,10-Methylenetetrahydrofolate + Ammonia (R04125, EC 2.1.2.10). Catalysed by glycine cleavage system T protein (aminomethyltransferase): gcvT (SAMEA4384070_4043).
(3) Dihydrolipoylprotein <=> Lipoylprotein. Dihydrolipoylprotein + NAD+ <=> Lipoylprotein + NADH + H+ (R03815, EC 1.8.1.4). Catalysed by dihydrolipoyl dehydrogenase: lpd, lpdA.
(4) From the substrate of step 2: Glycine + Tetrahydrofolate => Ammonia + 5,10-Methylenetetrahydrofolate. Glycine + Tetrahydrofolate + NAD+ <=> 5,10-Methylenetetrahydrofolate + Ammonia + CO2 + NADH + H+ (R01221, EC 1.4.1.27). Catalysed by glycine cleavage system P protein (glycine dehydrogenase): gcvP; dihydrolipoyl dehydrogenase: lpd, lpdA; glycine cleavage system T protein (aminomethyltransferase): gcvT; glycine cleavage system H protein: gcvH (SAMEA4384070_4042).

[Further reactions]
  2-Oxoglutarate + Thiamin diphosphate => 3-Carboxy-1-hydroxypropyl-ThPP. 2-Oxoglutarate + Thiamin diphosphate <=> 3-Carboxy-1-hydroxypropyl-ThPP + CO2 (R00621, EC 1.2.4.2). Catalysed by 2-oxoglutarate dehydrogenase E1 component: sucA (SAMEA4384070_1317).
  3-Carboxy-1-hydroxypropyl-ThPP + Enzyme N6-(lipoyl)lysine <=> [Dihydrolipoyllysine-residue succinyltransferase] S-succinyldihydrolipoyllysine + Thiamin diphosphate (R03316, EC 1.2.4.2). Catalysed by 2-oxoglutarate dehydrogenase E1 component: sucA.
  [Dihydrolipoyllysine-residue succinyltransferase] S-glutaryldihydrolipoyllysine => Enzyme N6-(dihydrolipoyl)lysine + Glutaryl-CoA. Glutaryl-CoA + Enzyme N6-(dihydrolipoyl)lysine <=> CoA + [Dihydrolipoyllysine-residue succinyltransferase] S-glutaryldihydrolipoyllysine (R02571, EC 2.3.1.61). Catalysed by 2-oxoglutarate dehydrogenase E2 component (dihydrolipoamide succinyltransferase): sucB (SAMEA4384070_1318).
  [Dihydrolipoyllysine-residue succinyltransferase] S-succinyldihydrolipoyllysine => Succinyl-CoA + Enzyme N6-(dihydrolipoyl)lysine. Succinyl-CoA + Enzyme N6-(dihydrolipoyl)lysine <=> CoA + [Dihydrolipoyllysine-residue succinyltransferase] S-succinyldihydrolipoyllysine (R02570, EC 2.3.1.61). Catalysed by 2-oxoglutarate dehydrogenase E2 component (dihydrolipoamide succinyltransferase): sucB.
  (R)-Lipoate => Lipoyl-AMP. ATP + (R)-Lipoate <=> Diphosphate + Lipoyl-AMP (R07770, EC 6.3.1.20). Catalysed by lipoate---protein ligase: lplA (SAMEA4384070_2220).
  Octanoic acid => [Lipoyl-carrier protein E2]-N6-octanoyl-L-lysine. ATP + Octanoic acid + Lipoyl-carrier protein E2 <=> [Lipoyl-carrier protein E2]-N6-octanoyl-L-lysine + AMP + Diphosphate (R12429, EC 6.3.1.20). Catalysed by lipoate---protein ligase: lplA.
  (R)-Lipoate => Lipoylprotein. ATP + (R)-Lipoate + Glycine cleavage system H <=> Lipoylprotein + AMP + Diphosphate (R12433, EC 6.3.1.20). Catalysed by lipoate---protein ligase: lplA.
  Dihydrolipoate => Dihydrolipoyl-AMP. ATP + Dihydrolipoate <=> Dihydrolipoyl-AMP + Diphosphate (R12434). Catalysed by lipoate---protein ligase: lplA.
  (R)-Lipoate => Enzyme N6-(lipoyl)lysine. ATP + (R)-Lipoate + Lipoyl-carrier protein E2 <=> Enzyme N6-(lipoyl)lysine + AMP + Diphosphate (R12449, EC 6.3.1.20). Catalysed by lipoate---protein ligase: lplA.

[Compounds on the reference map, across all species]
CO2; Ammonia; Pyruvate; Acetyl-CoA; 2-Oxoglutarate; Glycine; Thiamin diphosphate; Succinyl-CoA; Tetrahydrofolate; 3-Methyl-2-oxobutanoic acid; 5,10-Methylenetetrahydrofolate; 4-Methyl-2-oxopentanoate; 2-Oxoadipate; Glutaryl-CoA; 2-Methylpropanoyl-CoA; (S)-3-Methyl-2-oxopentanoic acid; [Protein]-S8-aminomethyldihydrolipoyllysine; Octanoyl-CoA; Lipoylprotein; Dihydrolipoate; 3-Methylbutanoyl-CoA; Dihydrolipoylprotein; 2-(alpha-Hydroxyethyl)thiamine diphosphate; 3-Carboxy-1-hydroxypropyl-ThPP; Octanoyl-[acp]; [Dihydrolipoyllysine-residue succinyltransferase] S-glutaryldihydrolipoyllysine; Octanoic acid; Enzyme N6-(lipoyl)lysine; Enzyme N6-(dihydrolipoyl)lysine; 3-Methyl-1-hydroxybutyl-ThPP; [Dihydrolipoyllysine-residue (2-methylpropanoyl)transferase] S-(3-methylbutanoyl)dihydrolipoyllysine; 2-Methyl-1-hydroxypropyl-ThPP; [Dihydrolipoyllysine-residue (2-methylpropanoyl)transferase] S-(2-methylpropanoyl)dihydrolipoyllysine; 2-Methyl-1-hydroxybutyl-ThPP; [Dihydrolipoyllysine-residue (2-methylpropanoyl)transferase] S-(2-methylbutanoyl)dihydrolipoyllysine; (S)-2-Methylbutanoyl-CoA; Lipoyl-AMP; (R)-Lipoate; [Dihydrolipoyllysine-residue succinyltransferase] S-succinyldihydrolipoyllysine; [Dihydrolipoyllysine-residue acetyltransferase] S-acetyldihydrolipoyllysine; [Glycine cleavage system H]-N6-octanoyl-L-lysine; [Lipoyl-carrier protein E2]-N6-octanoyl-L-lysine; Dihydrolipoyl-AMP; 4-Carboxy-1-hydroxybutyryl-ThPP

[Modules complete in this genome]
  Glycine cleavage system (M00621)
  Pyruvate oxidation, pyruvate => acetyl-CoA (M00307)
  Lipoic acid biosynthesis, plants and bacteria, octanoyl-ACP => dihydrolipoyl-E2/H (M00881)

[Related pathways]
  Citrate cycle (TCA cycle); Fatty acid biosynthesis; Glycine, serine and threonine metabolism; Valine, leucine and isoleucine degradation; Lysine degradation; Pyruvate metabolism
